EMBL GEMs Sphingomonas panacis DCY99, a genome-scale metabolic model of Sphingomonas panacis DCY99: subsystems with one or two reactions
The model file names no subsystems; reactions are grouped by the subsystem or pathway that their identifiers have in BiGG, VMH, KEGG or MetaCyc, so a group may be only a fragment of its pathway.

Benzoate degradation
1. 3-oxoadipyl-CoA thiolase (3OXCOAT), EC 2.3.1.174
   CoA + 3-Oxoadipyl-CoA -> Acetyl-CoA + Succinyl-CoA  (cytosol)
   Genes: WP_069203877.1 or WP_069205137.1 or WP_069207766.1

Urea cycle and metabolism of amino groups
1. 4-Aminobutyraldehyde:NAD+ oxidoreductase (4ABUTD), EC 1.2.1.3
   4-Aminobutanal + H2O + NADP+ -> 4-Aminobutanoate + 2 H+ + NADPH  (cytosol)
   Genes: WP_069204973.1

Pentose and glucuronate interconversions
1. Alpha-N-arabinofuranosidase (ABFA)
   2 H2O + Alpha-L-Arabinan (3 subunits) -> 3 L-Arabinose  (extracellular space)
   Genes: WP_069207422.1

Carbohydrate Metabolism
1. Acetolactate decarboxylase (ACLDC), EC 4.1.1.5
   (S)-2-Acetolactate + H+ -> CO2 + R Acetoin  (cytosol)

Propanoate metabolism
1. Acetyl-CoA synthase (propionate) (ACS2), EC 6.2.1.17
   ATP + CoA + Propionate (n-C3:0) -> AMP + Propanoyl-CoA + Diphosphate  (cytosol)
   Genes: WP_083224816.1
2. (S)-Methylmalonate semialdehyde:NAD+ oxidoreductase (CoA-propanoylating) (MMTSAO), EC 1.2.1.27
   CoA + NAD+ + (S)-Methylmalonate semialdehyde -> CO2 + NADH + Propanoyl-CoA  (cytosol)

Pyruvate Met
1. Acylphosphatase (2) (ACYP_2), EC 3.6.1.7
   Acetyl phosphate + H2O -> Acetate + H+ + Phosphate  (cytosol)
   Genes: WP_069205402.1

Nucleotides
1. Adenylate kinase (d form) (ADKd)
   DAMP + DATP <-> 2 DADP  (cytosol)
   Genes: WP_069206792.1
2. Sulfate adenylyltransferase (SADT), EC 2.7.7.4
   ATP + H+ + Sulfate -> Adenosine 5'-phosphosulfate + Diphosphate  (cytosol)
   Genes: WP_069205203.1 and WP_069205204.1

Coenzymes and prosthetic groups
1. 4 amino 5 hydroxymethyl 2 methylpyrimidine synthetase (AHMMPS_1)
   5-amino-1-(5-phospho-D-ribosyl)imidazole + H2O -> 4-Amino-5-hydroxymethyl-2-methylpyrimidine + Glycolaldehyde + 0.5 O2 + Phosphate  (cytosol)
   Genes: WP_069203374.1

Purine metabolism (De novo)
1. Phosphoribosylaminoimidazole carboxylase  ATP dependent (AIRC1)
   5-amino-1-(5-phospho-D-ribosyl)imidazole + ATP + CO2 + H2O -> 5-amino-1-(5-phospho-D-ribosyl)imidazole-4-carboxylate + ADP + 2 H+ + Phosphate  (cytosol)
   Genes: WP_069203552.1 and WP_069203553.1

IMP Biosynthesis
1. Phosphoribosylaminoimidazole carboxylase (AIRCr), EC 4.1.1.21
   5-amino-1-(5-phospho-D-ribosyl)imidazole + CO2 <-> 5-amino-1-(5-phospho-D-ribosyl)imidazole-4-carboxylate + H+  (cytosol)
   Genes: WP_069203552.1 and WP_069203553.1

TCA cycle
1. Pyruvate dehydrogenase (dihydrolipoamide dehydrogenase) reversible (PDHcr), EC 1.8.1.4
   NAD+ + Dihydrolipoamide -> H+ + NADH + Lipoamide  (cytosol)
   Genes: WP_069203508.1 or WP_069205218.1
2. Oxoglutarate dehydrogenase (lipoamide) (AKGDa), EC 1.2.4.2
   2-Oxoglutarate + H+ + Lipoamide <-> CO2 + S Succinyldihydrolipoamide  (cytosol)
   Genes: WP_069206944.1

Glycerolipid metabolism
1. Alcohol dehydrogenase  glycerol  NADP (ALCD19y), EC 1.1.1.72
   D-Glyceraldehyde + H+ + NADPH -> Glycerol + NADP+  (cytosol)
   Genes: WP_069204912.1 or WP_069207748.1
2. D-Glyceraldehyde dehydrogenase (GLYALDDr), EC 1.2.1.3
   D-Glyceraldehyde + H2O + NAD+ -> (R)-Glycerate + 2 H+ + NADH  (cytosol)
   Genes: WP_069204973.1 or WP_083224889.1

Redox Metabolism
1. Aldehyde dehydrogenase  formaldehyde  NAD (ALDD1), EC 1.2.1.46
   Formaldehyde + H2O + NAD+ -> Formate + 2 H+ + NADH  (cytosol)
   Genes: WP_069207762.1 or WP_083224889.1

Glycine, serine and threonine metabolism
1. Betaine-aldehyde dehydrogenase (BETALDHx), EC 1.2.1.8
   Betaine aldehyde + H2O + NAD+ -> Glycine betaine + 2 H+ + NADH  (cytosol)
   Genes: WP_069206933.1 or WP_083224889.1

Alternate Carbon and Nitrogen source, Amines and Polyamines Metabolism
1. Betaine-aldehyde dehydrogenase (BETALDHy), EC 1.2.1.8
   Betaine aldehyde + H2O + NADP+ -> Glycine betaine + 2 H+ + NADPH  (cytosol)
   Genes: WP_069206933.1 or WP_083224889.1
2. CHOLINE-SULFATASE-RXN (CHOLSH), EC 3.1.6.6
   H2O + Choline sulfate -> Choline + H+ + Sulfate  (cytosol)
   Genes: WP_069205765.1

Cellulose Metabolism
1. Celluase (CELASE2)
   2 H2O + Cellulose (n=6 repeating units) -> 3 Cellobiose  (cytosol)

Other Amino Acid Metabolism
1. Choline dehydrogenase (CHOLD), EC 1.1.1.1
   Choline + NAD+ -> Betaine aldehyde + H+ + NADH  (cytosol)
   Genes: WP_069203880.1 or WP_069207761.1
2. G glutamyltransferase (GTMLT), EC 2.3.2.2
   L-Alanine + Reduced glutathione -> Cys-Gly + 5 L Glutamyl L alanine  (cytosol)
   Genes: WP_069203576.1 and WP_069207145.1

Pyrimidine metabolism
1. DCTP deaminase (DCTPD2), EC 3.5.4.13
   CTP + H+ + H2O -> Ammonium + UTP  (cytosol)
   Genes: WP_069206557.1
2. Uridine kinase (ITP:Uridine) (URIK3), EC 2.7.1.48
   ITP + Uridine -> H+ + IDP + UMP  (cytosol)

Purine metabolism
1. Deoxyguanosine kinase (DGNSK), EC 2.7.1.113, 2.7.1.145, 2.7.1.74
   ATP + Deoxyguanosine -> ADP + DGMP + H+  (cytosol)

Folate biosynthesis
1. Dihydroneopterin aldolase (DHNPA_1)
   Dihydroneopterin -> Glycolaldehyde + 2 Amino 4 hydroxy 6 hydroxymethyl 7 8 dihydropteridine  (cytosol)
2. Dihydropteroate synthase (DHPS)
   4-Aminobenzoate + 2 Amino 4 hydroxy 6 hydroxymethyl 7 8 dihydropteridine -> Dihydropteroate + H2O  (cytosol)
   Genes: WP_069206754.1

Riboflavin metabolism
1. GTP cyclohydrolase II (GTPCII)
   GTP + 3 H2O -> Formate + 2 H+ + Diphosphate + 2 5 Diamino 6 hydroxy 4 5 phosphoribosylamino pyrimidine  (cytosol)
   Genes: WP_069204224.1 or WP_069206224.1 or WP_083224522.1
2. Diaminohydroxyphosphoribosylaminopyrimidine deaminase (DHPPDA)
   H+ + H2O + 2 5 Diamino 6 hydroxy 4 5 phosphoribosylamino pyrimidine -> 5-Amino-6-(5'-phosphoribosylamino)uracil + Ammonium  (cytosol)
   Genes: WP_069204100.1

Methane metabolism
1. Formate dehydrogenase (FDH), EC 1.2.1.2
   Formate + NAD+ -> CO2 + NADH  (cytosol)
   Genes: WP_069205480.1 and WP_069205925.1

Membrane bioenergetics
1. FMN reductase  NADPH dependent (FMNRy)
   FMN + H+ + NADPH -> NADP+ + Flavin mononucleotide reduced  (cytosol)

Membrane Metabolism
1. GGLUCT2
   5 L Glutamyl L alanine -> L-Alanine + 5-Oxoproline  (cytosol)

Galactose metabolism
1. Beta-glucuronidase (tryptophanyl) (GLCAASE3)
   H2O + Tryptophanyl-beta-D-glucuronide -> D-Glucuronate + H+ + L-Tryptophan  (cytosol)
   Genes: WP_069206826.1
2. Glucuronosyltransferase (tryptophanyl) (GLCURT)
   L-Tryptophan + UDP-D-glucuronate <-> UDP + Tryptophanyl-beta-D-glucuronide  (cytosol)

Glucan Metabolism
1. Glucan hydrolysis by beta-1,4- and beta-1,3 glucosidase (GLS)
   3 H2O + Beta-1,3/1,4-glucan (Barley, n=4, Glc beta1->3,4 Glc) -> 4 D-Glucose  (cytosol)
   Genes: WP_069203199.1 or WP_069204490.1
2. Glucan hydrolysis by beta-1,4- and beta-1,3 glucosidase (GLS2)
   5 H2O + Beta-1,3/1,4-glucan (Barley, n=6, Glc beta1->3,4 Glc) -> 6 D-Glucose  (cytosol)
   Genes: WP_069203199.1 or WP_069204490.1

Glyoxylate and dicarboxylate metabolism
1. Glyoxylate oxidase (GLXO1)
   Glyoxylate + H2O + NAD+ -> 2 H+ + NADH + Oxalate  (cytosol)
   Genes: WP_069204973.1 or WP_083224889.1

Glutathione metabolism
1. Glutathione peridoxase (GTHPi), EC 1.11.1.9
   2 Reduced glutathione + Hydrogen peroxide -> Oxidized glutathione + 2 H2O  (cytosol)
   Genes: WP_069205432.1 or WP_069206708.1
2. 5-Oxoproline amidohydrolase (ATP-hydrolysing) (ir) (OPAH), EC 3.5.2.9
   ATP + 2 H2O + 5-Oxoproline -> ADP + L-Glutamate + H+ + Phosphate  (cytosol)
   Genes: WP_069205715.1

Laminarine Metabolism
1. Laminaribiase (LMN2)
   H2O + Laminaribiose -> 2 D-Glucose  (cytosol)
   Genes: WP_069203199.1 or WP_069204490.1

Photosynthesis
1. Mehler reaction (MEHLER), EC 1.6.3.2
   H+ + NADPH + 0.5 O2 -> H2O + NADP+  (cytosol)
   Genes: WP_083224664.1

Inositol phosphate metabolism
1. Myo Inositol 1 phosphate synthase (MI1PS), EC 5.5.1.4
   D-Glucose 6-phosphate -> 1D-myo-Inositol 1-phosphate  (cytosol)
   Genes: WP_069204466.1 or WP_069206761.1

1 2 Propanediol Catabolism
1. Methylmalonate-semialdehyde dehydrogenase (propanol) (MMSAD2), EC 1.2.1.87
   CoA + NAD+ + Propanal <-> H+ + NADH + Propanoyl-CoA  (cytosol)
   Genes: WP_069207317.1

Inositol Metabolism
1. Methylmalonate-semialdehyde dehydrogenase (malonic semialdehyde) (MMSAD3), EC 1.2.1.27
   CoA + Malonate semialdehyde + NAD+ -> Acetyl-CoA + CO2 + NADH  (cytosol)
   Genes: WP_069207317.1

Sugar Metabolism
1. MOTS
   Maltoheptaose -> Maltooligosyltrehalose  (cytosol)
   Genes: WP_069205301.1
2. MOTH
   H2O + Maltooligosyltrehalose -> Maltopentaose + Trehalose  (cytosol)

Other
1. Ammomnium proton dissociation (NH3c)
   H+ + Ammonia <-> Ammonium  (cytosol)
   Genes: none (spontaneous)

Biomass and maintenance functions
1. Nucleoside-triphosphatase (ATP) (NTP1), EC 3.6.4.9
   ATP + H2O -> ADP + H+ + Phosphate  (cytosol)
   Genes: WP_069205268.1 or WP_069207043.1 or WP_069207110.1
2. ATP maintenance requirement (ATPM), EC 3.6.1.15, 3.6.1.3, 3.6.1.5
   ATP + H2O -> ADP + H+ + Phosphate  (cytosol)
   Genes: none (spontaneous)

Aromatic Acid Breakdown
1. Phenylacetic acid transport via outer membrane porin (PACt1)
   Phenylacetic acid [extracellular space] <-> Phenylacetic acid [periplasm]
   Genes: WP_083224429.1

Gluconeogenesis
1. Pyruvate dehydrogenase (lipoamide) (PDHa), EC 1.2.4.1
   H+ + Pyruvate + Lipoamide -> CO2 + S-Acetyldihydrolipoamide  (cytosol)
   Genes: WP_069205218.1
2. Pyruvate dehydrogenase (dihydrolipoamide) reversible (PDHbr), EC 2.3.1.12
   CoA + S-Acetyldihydrolipoamide <-> Acetyl-CoA + Dihydrolipoamide  (cytosol)

Respiration
1. Polyphosphate kinase (PPK2r)
   ATP + Diphosphate -> ADP + Inorganic triphosphate  (cytosol)
   Genes: WP_069205466.1 or WP_069206063.1
2. Polyphosphate kinase (PPKr)
   ATP + Phosphate -> ADP + Diphosphate  (cytosol)
   Genes: WP_069205466.1

Alternate Carbon source
1. Raffinose hydrolase (RAFHpp), EC 3.2.1.26
   H2O + Raffinose -> D-Fructose + Melibiose  (periplasm)

Secondary transporters
1. D sorbitol transport in via proton symport (SBTt2)
   H+ [extracellular space] + D-Sorbitol [extracellular space] -> H+ [cytosol] + D-Sorbitol [cytosol]
   Genes: WP_069203712.1

Cofactor Metabolism
1. SHCHCS
   Isochorismate + Succinic semialdehyde -> 2-Succinyl-6-hydroxy-2,4-cyclohexadiene-1-carboxylate + Pyruvate  (cytosol)

Oxidoreduction of electron transfer metabolites
1. Succinyl-coA reductase (NADPH) (SSCOARy), EC 1.2.1.76
   H+ + NADPH + Succinyl-CoA <-> CoA + NADP+ + Succinic semialdehyde  (cytosol)
   Genes: WP_069205713.1

SUC transport
1. Sucrose transport in via ABC transport (SUCRabc)
   ATP [cytosol] + H2O [cytosol] + Sucrose [extracellular space] -> ADP [cytosol] + H+ [cytosol] + Phosphate [cytosol] + Sucrose [cytosol]

Cofactor and Prosthetic Group Metabolism
1. Hydrogen peroxide reductase (thioredoxin) (THIORDXi), EC 1.11.1.16
   Hydrogen peroxide + Reduced thioredoxin -> 2 H2O + Oxidized thioredoxin  (cytosol)
   Genes: WP_069206708.1 or (WP_069205968.1 and WP_069207266.1)

Tryptophan metabolism
1. Tryptophan transaminase (TRPTA), EC 2.6.1.27
   2-Oxoglutarate + L-Tryptophan <-> L-Glutamate + Indolepyruvate  (cytosol)
   Genes: WP_083224680.1

Aminosugar metabolism
1. UDP-N-acetyl-D-glucosamine 2-epimerase (Hydrolysis) (UAG2EMA), EC 5.1.3.7
   H2O + UDP-N-acetyl-D-glucosamine -> N-Acetyl-D-mannosamine + H+ + UDP  (cytosol)
   Genes: WP_069205045.1

UREA CYCLE
1. Urease (UREA), EC 3.5.1.5
   2 H+ + H2O + Urea -> CO2 + 2 Ammonium  (cytosol)